Organism: Caballeronia mineralivorans PML1(12). Proteins placed by automatic annotation (unreviewed entries).

Sub-pathway: L-alanine and anthranilate from L-kynurenine
Step 1 of 1: kynureninase (EC 3.7.1.3). Genes: kynU (EOS_08010, A0A0J1G3M1)
  3-hydroxy-L-kynurenine + H2O = 3-hydroxyanthranilate + L-alanine + H(+) [RHEA:25143]
  L-kynurenine + H2O = anthranilate + L-alanine + H(+) [RHEA:16813]

Pathway: L-kynurenine degradation (amino-acid degradation) in Caballeronia mineralivorans PML1(12).
